Tricarboxylic acid cycle in Gracilibacillus oryzae

Class: Carbohydrate metabolism. Proteins placed by automatic annotation (unreviewed entries).

Sub-pathway: oxaloacetate from (S)-malate (quinone route)
Step 1 of 1: malate dehydrogenase (quinone) (EC 1.1.5.4). Genes: mqo (F9U64_00870, A0A7C8GWY3)
  (S)-malate + a quinone = a quinol + oxaloacetate [RHEA:46012]

Sub-pathway: isocitrate from oxaloacetate
Step 1 of 2: citrate synthase (unknown stereospecificity) (EC 2.3.3.16); citrate (Si)-synthase (EC 2.3.3.1). Genes: citZ (F9U64_05745, A0A7C8KVF9), F9U64_17640 (A0A7C8L1S8)
  oxaloacetate + acetyl-CoA + H2O = citrate + CoA + H(+) [RHEA:16845]
Step 2 of 2: aconitate hydratase (EC 4.2.1.3). Genes: acnA (F9U64_04195, A0A7C8GV52), F9U64_02825 (A0A7C8L5U3)
  citrate = D-threo-isocitrate [RHEA:10336]

Sub-pathway: succinate from succinyl-CoA (ligase route)
Step 1 of 1: succinate--CoA ligase (ADP-forming) (EC 6.2.1.5); succinate--CoA ligase (GDP-forming) (EC 6.2.1.4). Genes: sucC (F9U64_03655, A0A7C8GUZ0), sucD (F9U64_03660, A0A7C8GVE1)
  succinate + ATP + CoA = succinyl-CoA + ADP + phosphate [RHEA:17661]
  GTP + succinate + CoA = succinyl-CoA + GDP + phosphate [RHEA:22120]
